Organism: Candidatus Kinetoplastidibacterium kentomonadis. Proteins placed by automatic annotation (unreviewed entries).

Member: phosphatidylglycerol--prolipoprotein diacylglyceryl transferase (EC 2.5.1.145). Genes: lgt (CKSOR_00565, A0A3Q8ERL5)
  L-cysteinyl-[prolipoprotein] + a 1,2-diacyl-sn-glycero-3-phospho-(1'-sn-glycerol) = an S-1,2-diacyl-sn-glyceryl-L-cysteinyl-[prolipoprotein] + sn-glycerol 1-phosphate + H(+) [RHEA:56712]

Pathway: lipoprotein biosynthesis (diacylglyceryl transfer) (protein modification) in Candidatus Kinetoplastidibacterium kentomonadis.
